Organism: Arabidopsis thaliana
Source: MapMan bin assignment (PLAZA 5.0)

Large subunit epsilon (1):
AT1G31730

Large subunit beta (1):
- AT5G11490 (adaptin family protein)

Medium subunit mu (1):
- AT4G24550 (Clathrin adaptor complexes medium subunit family protein)

Small subunit sigma (1):
AT2G19790

MapMan bin: Vesicle trafficking > post-Golgi trafficking > clathrin coated vesicle (CCV) machinery > AP-4 vacuole cargo adaptor complex
Identifier: 22.3.1.5
Parent bin: Vesicle trafficking > post-Golgi trafficking > clathrin coated vesicle (CCV) machinery
Child terms with annotated genes: Vesicle trafficking > post-Golgi trafficking > clathrin coated vesicle (CCV) machinery > AP-4 vacuole cargo adaptor complex > large subunit epsilon (AP4E) (1); Vesicle trafficking > post-Golgi trafficking > clathrin coated vesicle (CCV) machinery > AP-4 vacuole cargo adaptor complex > large subunit beta (AP4B) (1); Vesicle trafficking > post-Golgi trafficking > clathrin coated vesicle (CCV) machinery > AP-4 vacuole cargo adaptor complex > medium subunit mu (AP4M) (1); Vesicle trafficking > post-Golgi trafficking > clathrin coated vesicle (CCV) machinery > AP-4 vacuole cargo adaptor complex > small subunit sigma (AP4S) (1)
